MapMan bin: DNA damage response > nonhomologous end-joining (NHEJ) repair > LIG4-XRCC4 ligase complex > DNA ligase component LIG4
Species: Schrenkiella parvula
Database: MapMan bin assignment (PLAZA 5.0)
Identifier: 14.4.3.1
Parent bin: DNA damage response > nonhomologous end-joining (NHEJ) repair > LIG4-XRCC4 ligase complex

Genes assigned to this bin (1):
- Sp6g18890
